Pentose phosphate pathway - Serratia sarumanii
KEGG pathway ssar00030
Organism: Serratia sarumanii (Prokaryotes > Bacteria > Enterobacteria > Serratia)
Genes are placed on KEGG's reference pathway by orthology. The organism may not use every step.
Only part of this genome's gene assignments is listed here.
Class: Metabolism > Carbohydrate metabolism

## Pentose phosphate pathway (Pentose phosphate cycle) (module M00004, complete in this genome)
1) beta-D-Glucose 6-phosphate => D-Glucono-1,5-lactone 6-phosphate. beta-D-Glucose 6-phosphate + NADP+ <=> D-Glucono-1,5-lactone 6-phosphate + NADPH + H+ (R02736, EC 1.1.1.363, 1.1.1.49). Catalysed by glucose-6-phosphate 1-dehydrogenase: zwf (SSARUM_002694). Alternatively: beta-D-Glucose 6-phosphate + NAD+ <=> D-Glucono-1,5-lactone 6-phosphate + NADH + H+ (R10907, EC 1.1.1.363). Catalysed by glucose-6-phosphate 1-dehydrogenase: zwf.
2) D-Glucono-1,5-lactone 6-phosphate => 6-Phospho-D-gluconate. D-Glucono-1,5-lactone 6-phosphate + H2O <=> 6-Phospho-D-gluconate (R02035, EC 3.1.1.31). Catalysed by 6-phosphogluconolactonase: pgl (SSARUM_001224), SSARUM_003368, SSARUM_004239.
3) 6-Phospho-D-gluconate => D-Ribulose 5-phosphate. 6-Phospho-D-gluconate + NADP+ <=> D-Ribulose 5-phosphate + CO2 + NADPH + H+ (R01528, EC 1.1.1.44). Catalysed by 6-phosphogluconate dehydrogenase: gndA (SSARUM_001545). Alternatively: 6-Phospho-D-gluconate + NAD+ <=> D-Ribulose 5-phosphate + CO2 + NADH + H+ (R10221, EC 1.1.1.343). Catalysed by 6-phosphogluconate dehydrogenase: gndA.
4) D-Ribulose 5-phosphate <=> D-Xylulose 5-phosphate (R01529, EC 5.1.3.1). Catalysed by ribulose-phosphate 3-epimerase: rpe (SSARUM_004462).
5) From the product of step 3: D-Ribulose 5-phosphate <=> D-Ribose 5-phosphate. D-Ribose 5-phosphate <=> D-Ribulose 5-phosphate (R01056, EC 5.3.1.6). Catalysed by ribose 5-phosphate isomerase A: rpiA (SSARUM_003923).
6) D-Ribose 5-phosphate + D-Xylulose 5-phosphate <=> Sedoheptulose 7-phosphate + D-Glyceraldehyde 3-phosphate. Sedoheptulose 7-phosphate + D-Glyceraldehyde 3-phosphate <=> D-Ribose 5-phosphate + D-Xylulose 5-phosphate (R01641, EC 2.2.1.1). Catalysed by transketolase: SSARUM_002574, SSARUM_002575, SSARUM_003294, SSARUM_003295, tkt (SSARUM_003468), tkt (SSARUM_003954).
7) Sedoheptulose 7-phosphate + D-Glyceraldehyde 3-phosphate <=> D-Erythrose 4-phosphate + D-Fructose 6-phosphate (R08575, EC 2.2.1.2). Catalysed by transaldolase: tal (SSARUM_000622), tal (SSARUM_003467).
8) D-Erythrose 4-phosphate + D-Xylulose 5-phosphate <=> D-Fructose 6-phosphate + D-Glyceraldehyde 3-phosphate. D-Fructose 6-phosphate + D-Glyceraldehyde 3-phosphate <=> D-Erythrose 4-phosphate + D-Xylulose 5-phosphate (R01067, EC 2.2.1.1). Catalysed by transketolase: SSARUM_002574, SSARUM_002575, SSARUM_003294, SSARUM_003295, tkt.
9) D-Fructose 6-phosphate <=> alpha-D-Glucose 6-phosphate. alpha-D-Glucose 6-phosphate <=> D-Fructose 6-phosphate (R13199, EC 5.3.1.9). Catalysed by glucose-6-phosphate isomerase: pgi (SSARUM_004340).
10) alpha-D-Glucose 6-phosphate <=> beta-D-Glucose 6-phosphate (R02739, EC 5.3.1.9). Catalysed by glucose-6-phosphate isomerase: pgi.

## Entner-Doudoroff pathway, glucose-6P => glyceraldehyde-3P + pyruvate (module M00008, complete in this genome)
1) beta-D-Glucose 6-phosphate => D-Glucono-1,5-lactone 6-phosphate. Reaction R02736 (zwf), as in step 1 of module M00004.
2) D-Glucono-1,5-lactone 6-phosphate => 6-Phospho-D-gluconate. Reaction R02035 (pgl, SSARUM_003368, SSARUM_004239), as in step 2 of module M00004.
3) 6-Phospho-D-gluconate => 2-Dehydro-3-deoxy-6-phospho-D-gluconate. 6-Phospho-D-gluconate <=> 2-Dehydro-3-deoxy-6-phospho-D-gluconate + H2O (R02036, EC 4.2.1.12). Catalysed by phosphogluconate dehydratase: edd (SSARUM_004357).
4) 2-Dehydro-3-deoxy-6-phospho-D-gluconate <=> D-Glyceraldehyde 3-phosphate + Pyruvate (R05605, EC 4.1.2.14). Catalysed by 2-dehydro-3-deoxyphosphogluconate aldolase / (4S)-4-hydroxy-2-oxoglutarate aldolase: SSARUM_002693, SSARUM_004358.

## Formaldehyde assimilation, ribulose monophosphate pathway (module M00345, partly present)
1) D-Ribulose 5-phosphate + Formaldehyde <=> D-arabino-Hex-3-ulose 6-phosphate. Reaction R05338.
2) D-arabino-Hex-3-ulose 6-phosphate <=> D-Fructose 6-phosphate. Reaction R05339.
3) D-Fructose 6-phosphate => D-Fructose 1,6-bisphosphate. ATP + D-Fructose 6-phosphate <=> ADP + D-Fructose 1,6-bisphosphate (R00756, EC 2.7.1.11). Catalysed by 6-phosphofructokinase 1: pfkA (SSARUM_004667).
4) D-Fructose 1,6-bisphosphate <=> D-Glyceraldehyde 3-phosphate. D-Fructose 1,6-bisphosphate <=> Glycerone phosphate + D-Glyceraldehyde 3-phosphate (R01068, EC 4.1.2.13). Catalysed by fructose-bisphosphate aldolase, class II: fbaA (SSARUM_003946); fructose-bisphosphate aldolase, class I: fbaB (SSARUM_003546).

## Further reactions
  D-Ribose 5-phosphate <=> 5-Phospho-alpha-D-ribose 1-diphosphate. ATP + D-Ribose 5-phosphate <=> AMP + 5-Phospho-alpha-D-ribose 1-diphosphate (R01049, EC 2.7.6.1). Catalysed by ribose-phosphate pyrophosphokinase: prs (SSARUM_001922).
  2-Dehydro-3-deoxy-D-gluconate => 2-Dehydro-3-deoxy-6-phospho-D-gluconate. ATP + 2-Dehydro-3-deoxy-D-gluconate <=> ADP + 2-Dehydro-3-deoxy-6-phospho-D-gluconate (R01541, EC 2.7.1.45). Catalysed by 2-dehydro-3-deoxygluconokinase: SSARUM_000021, SSARUM_004603.
  D-Fructose 1,6-bisphosphate => D-Fructose 6-phosphate. D-Fructose 1,6-bisphosphate + H2O <=> D-Fructose 6-phosphate + Orthophosphate (R00762, EC 3.1.3.11). Catalysed by fructose-1,6-bisphosphatase II: glpX (SSARUM_004659); fructose-1,6-bisphosphatase I: fbp (SSARUM_000359).
  alpha-D-Glucose 6-phosphate <=> beta-D-Fructose 6-phosphate (R02740, EC 5.3.1.9). Catalysed by glucose-6-phosphate isomerase: pgi.
  D-Gluconic acid => 6-Phospho-D-gluconate. ATP + D-Gluconic acid <=> ADP + 6-Phospho-D-gluconate (R01737, EC 2.7.1.12). Catalysed by gluconokinase: gntK (SSARUM_004355), gntK (SSARUM_004516).
  D-Gluconic acid <=> 2-Keto-D-gluconic acid. D-Gluconic acid + NADP+ <=> 2-Keto-D-gluconic acid + NADPH + H+ (R01739, EC 1.1.1.215). Catalysed by glyoxylate/hydroxypyruvate/2-ketogluconate reductase: ghrB (SSARUM_000019).
  D-Gluconic acid => 2-Keto-D-gluconic acid. D-Gluconic acid + FAD <=> 2-Keto-D-gluconic acid + FADH2 (R01741, EC 1.1.99.3). Catalysed by gluconate 2-dehydrogenase alpha chain: SSARUM_002057; gluconate 2-dehydrogenase gamma chain: SSARUM_002056; gluconate 2-dehydrogenase (acceptor) , cytochrome c subunit: SSARUM_002058.
  D-Glucono-1,5-lactone => D-Gluconic acid. D-Glucono-1,5-lactone + H2O <=> D-Gluconic acid (R01519, EC 3.1.1.17). Catalysed by gluconolactonase: SSARUM_003931.
  D-Ribose <=> D-Ribose 5-phosphate. ATP + D-Ribose <=> ADP + D-Ribose 5-phosphate (R01051, EC 2.7.1.15). Catalysed by ribokinase: rbsK (SSARUM_004767).
  alpha-D-Ribose 1-phosphate <=> D-Ribose 5-phosphate (R01057, EC 5.4.2.2, 5.4.2.7). Catalysed by phosphoglucomutase: pgm (SSARUM_001148); phosphopentomutase: deoB (SSARUM_000591).
  2-Deoxy-D-ribose 1-phosphate <=> 2-Deoxy-D-ribose 5-phosphate (R02749, EC 5.4.2.7). Catalysed by phosphopentomutase: deoB.
  2-Deoxy-D-ribose 5-phosphate <=> D-Glyceraldehyde 3-phosphate. 2-Deoxy-D-ribose 5-phosphate <=> D-Glyceraldehyde 3-phosphate + Acetaldehyde (R01066, EC 4.1.2.4). Catalysed by deoxyribose-phosphate aldolase: deoC (SSARUM_000457), deoC (SSARUM_000589), deoC (SSARUM_001584).
  Deoxyribose <=> 2-Deoxy-D-ribose 5-phosphate. 2-Deoxy-D-ribose 5-phosphate + ADP <=> Deoxyribose + ATP (R02750, EC 2.7.1.15). Catalysed by ribokinase: rbsK.
  D-Glucose => D-Glucono-1,5-lactone. D-Glucose + Ubiquinone <=> D-Glucono-1,5-lactone + Ubiquinol (R06620, EC 1.1.5.2). Catalysed by quinoprotein glucose dehydrogenase: SSARUM_003016.
  D-Ribose 1,5-bisphosphate => 5-Phospho-alpha-D-ribose 1-diphosphate. D-Ribose 1,5-bisphosphate + ATP <=> 5-Phospho-alpha-D-ribose 1-diphosphate + ADP (R06836, EC 2.7.4.23). Catalysed by ribose 1,5-bisphosphokinase: phnN (SSARUM_000412).

## Modules complete in this genome
  Glucuronate degradation, glucuronate => pyruvate + glyceraldehyde-3P (M00061)
  Pentose phosphate pathway (Pentose phosphate cycle) (M00004)
  PRPP biosynthesis, ribose-5P => PRPP (M00005)
  Pentose phosphate pathway, oxidative phase, glucose-6P => ribulose-5P (M00006)
  Pentose phosphate pathway, non-oxidative phase, fructose-6P => ribose-5P (M00007)
  Entner-Doudoroff pathway, glucose-6P => glyceraldehyde-3P + pyruvate (M00008)
